MapMan bin: Cytoskeleton organisation > actin and tubulin folding > CCT chaperonin folding complex > subunit zeta (CCT6)
Species: Zea mays
Database: MapMan bin assignment (MapMan store resource 537)
Identifier: 20.3.1.6
Parent bin: Cytoskeleton organisation > actin and tubulin folding > CCT chaperonin folding complex

Genes assigned to this bin (1):
- LOC100193477 (putative TCP-1/cpn60 chaperonin family protein)
